Organism: Mus musculus (translated from human by orthology)

Regulation collected from pathway and interaction resources:
Foxa2 (Hepatocyte nuclear factor 3-beta) induces transcription of [this gene product] [ExTRI, NTNU.Curated, Pavlidis2021; PMID 23915402, 28272906]
Gata5 (Transcription factor GATA-5) induces transcription of [this gene product] [ExTRI, NTNU.Curated; PMID 14986113, 21126317]
Sp1 induces transcription of [this gene product] [ExTRI, NTNU.Curated, PAZAR; PMID 17600309, 12077147]
Fosl2 (Fos-related antigen 2) regulates transcription of [this gene product] [PAZAR; PMID 15262961]
Gata4 (Transcription factor GATA-4) induces transcription of [this gene product] [ExTRI, NTNU.Curated; PMID 21126317]
Gata6 (Transcription factor GATA-6) induces transcription of [this gene product] [ExTRI, NTNU.Curated; PMID 21126317]
Jund (Transcription factor JunD) regulates transcription of [this gene product] [PAZAR; PMID 15262961]
Myc (Myc proto-oncogene protein) induces transcription of [this gene product] [HTRI, HTRIdb, DoRothEA confidence D; PMID 12695333]
Nfkb1 (Nuclear factor NF-kappa-B p105 subunit) induces transcription of [this gene product] [KEGG, TRRUST, DoRothEA confidence D; PMID 20935193]
Nkx2-1 (Homeobox protein Nkx-2.1) represses transcription of [this gene product] [NTNU.Curated; PMID 21126317]
Rela (Transcription factor p65) induces transcription of [this gene product] [ExTRI, NTNU.Curated, TRRUST, DoRothEA confidence D; PMID 20935193]
Sp3 (Transcription factor Sp3) regulates transcription of [this gene product] [PAZAR; PMID 12077147]
Binding partners, no direction known: Cebpb [KEGG]; Fos [KEGG]

Target: Muc5b
Identifier: E9Q5I3